A KEGG organism pathway
Organism: Simiaoa sunii (Prokaryotes > Bacteria > Clostridia > Simiaoa)
The steps and any description are KEGG's general ones. This genome's genes are matched to them by orthology.

Reaction sequence 1 (genes listed for only part of it):
1) CO2 + D-Ribulose 1,5-bisphosphate => 3-Phospho-D-glycerate. Reaction R00024. No gene is listed for this step.
2) 3-Phospho-D-glycerate => 3-Phospho-D-glyceroyl phosphate. ATP + 3-Phospho-D-glycerate <=> ADP + 3-Phospho-D-glyceroyl phosphate (R01512, EC 2.7.2.3). Catalysed by phosphoglycerate kinase: H9Q77_09665.
3) 3-Phospho-D-glyceroyl phosphate => D-Glyceraldehyde 3-phosphate. D-Glyceraldehyde 3-phosphate + Orthophosphate + NAD+ <=> 3-Phospho-D-glyceroyl phosphate + NADH + H+ (R01061, EC 1.2.1.12). Catalysed by glyceraldehyde 3-phosphate dehydrogenase (phosphorylating): gap (H9Q77_09670).
4) D-Glyceraldehyde 3-phosphate <=> Glycerone phosphate (R01015, EC 5.3.1.1). Catalysed by triosephosphate isomerase (TIM): H9Q77_09660.
5) D-Glyceraldehyde 3-phosphate + Glycerone phosphate => D-Fructose 1,6-bisphosphate. D-Fructose 1,6-bisphosphate <=> Glycerone phosphate + D-Glyceraldehyde 3-phosphate (R01068, EC 4.1.2.13). Catalysed by fructose-bisphosphate aldolase, class II: fba (H9Q77_01085).
6) D-Fructose 1,6-bisphosphate => D-Fructose 6-phosphate. D-Fructose 1,6-bisphosphate + H2O <=> D-Fructose 6-phosphate + Orthophosphate (R00762, EC 3.1.3.11). Catalysed by fructose-1,6-bisphosphatase III: H9Q77_09205.
7) D-Fructose 6-phosphate + D-Glyceraldehyde 3-phosphate <=> D-Erythrose 4-phosphate + D-Xylulose 5-phosphate (R01067, EC 2.2.1.1). Catalysed by transketolase: H9Q77_01030, H9Q77_01035.
8) D-Erythrose 4-phosphate + Glycerone phosphate => Sedoheptulose 1,7-bisphosphate. Sedoheptulose 1,7-bisphosphate <=> Glycerone phosphate + D-Erythrose 4-phosphate (R01829, EC 4.1.2.13). Catalysed by fructose-bisphosphate aldolase, class II: fba.
9) From the product of step 7: D-Erythrose 4-phosphate + D-Fructose 6-phosphate => Sedoheptulose 7-phosphate + D-Glyceraldehyde 3-phosphate. Sedoheptulose 7-phosphate + D-Glyceraldehyde 3-phosphate <=> D-Erythrose 4-phosphate + D-Fructose 6-phosphate (R08575, EC 2.2.1.2). Catalysed by transaldolase: fsa (H9Q77_05190).
10) From the product of step 8: Sedoheptulose 1,7-bisphosphate => Sedoheptulose 7-phosphate. Reaction R01845. No gene is listed for this step.
11) Sedoheptulose 7-phosphate + D-Glyceraldehyde 3-phosphate <=> D-Ribose 5-phosphate + D-Xylulose 5-phosphate (R01641, EC 2.2.1.1). Catalysed by transketolase: H9Q77_01030, H9Q77_01035.
12) D-Ribose 5-phosphate <=> D-Ribulose 5-phosphate (R01056, EC 5.3.1.6). Catalysed by ribose 5-phosphate isomerase B: rpiB (H9Q77_01745).
13) From the product of step 11: D-Xylulose 5-phosphate => D-Ribulose 5-phosphate. D-Ribulose 5-phosphate <=> D-Xylulose 5-phosphate (R01529, EC 5.1.3.1). Catalysed by ribulose-phosphate 3-epimerase: rpe (H9Q77_15220).
14) D-Ribulose 5-phosphate => D-Ribulose 1,5-bisphosphate. Reaction R01523. No gene is listed for this step.

Further reactions:
  Pyruvate => Phosphoenolpyruvate. ATP + Pyruvate + Orthophosphate <=> AMP + Phosphoenolpyruvate + Diphosphate (R00206, EC 2.7.9.1). Catalysed by pyruvate, orthophosphate dikinase: H9Q77_06300.
  Oxaloacetate => Phosphoenolpyruvate. ATP + Oxaloacetate <=> ADP + Phosphoenolpyruvate + CO2 (R00341, EC 4.1.1.49). Catalysed by phosphoenolpyruvate carboxykinase (ATP): pckA (H9Q77_07515).

The pathway described above: Carbon fixation in photosynthetic organisms - Simiaoa sunii
KEGG pathway ssun00710
Class: Metabolism > Energy metabolism
